# Phagosome - Oryx dammah (scimitar-horned oryx)
KEGG pathway oda04145
Organism: Oryx dammah (scimitar-horned oryx) (Eukaryotes > Animals > Mammals > Artiodactyla)
The steps and any description are KEGG's general ones. This genome's genes are matched to them by orthology.
Class: Cellular Processes > Transport and catabolism

Phagocytosis is the process of taking in relatively large particles by a cell, and is a central mechanism in the tissue remodeling, inflammation, and defense against infectious agents. A phagosome is formed when the specific receptors on the phagocyte surface recognize ligands on the particle surface. After formation, nascent phagosomes progressively acquire digestive characteristics. This maturation of phagosomes involves regulated interaction with the other membrane organelles, including recycling endosomes, late endosomes and lysosomes. The fusion of phagosomes and lysosomes releases toxic products that kill most bacteria and degrade them into fragments. However, some bacteria have strategies to escape the bactericidal mechanisms associated with phagocytosis and survive within host phagocytes.

[Interactions and regulation (reference wiring, genes placed by orthology)]
* The complex of EEA1 + RAB5A/RAB5B/RAB5C binds PIK3C3.
* The complex of DYNC1H1 group (DYNC1H1, DYNC2H1, DYNC1I1, DYNC1I2, DYNC1LI1, DYNC1LI2) + RAB7A group (RAB7A, RAB7B, 120862523 [RAB7A], 120861229 [RAB7B], 120858100 [RAB7B]) + RILP binds the complex of TUBAL3 group (TUBAL3, TUBA8, 120851630 [TUBA], 120859882 [TUBA], 120861269 [TUBA], 120861271 [TUBA], 120854340 [TUBA], 120854341 [TUBA], 120871336 [TUBA], 120871340 [TUBA], 120858186 [TUBA], 120858187 [TUBA], 120858188 [TUBA]) + TUBB6 group (TUBB6, TUBB1, TUBB, TUBB4A, 120852227 [TUBB], 120869964 [TUBB], 120869965 [TUBB], 120873331 [TUBB]).
* TUBAL3 group binds TUBB6 group.

[Genes]
* VAMP3 (120880163): vesicle-associated membrane protein 3 [K13505]
* STX12 (120855149): syntaxin-12 [K13813]
* STX7 (120863031): syntaxin-7 [K08488]
* ACTB (120856263): actin, cytoplasmic 1 [K05692]
* 120873725: actin, cytoplasmic 1-like [K05692]
* ACTG1 (120866873): actin, cytoplasmic 2 [K05692]
* CORO1A (120876870): coronin-1A [K13882]
* STX18 (120862223): syntaxin-18 isoform X1 [K08492]
* 120852196: vesicle-trafficking protein SEC22b-like [K08517]
* SEC22B (120855991): vesicle-trafficking protein SEC22b [K08517]
* 120859564: BOLA class I histocompatibility antigen, alpha chain BL3-7-like [K06751]
* 120860566: BOLA class I histocompatibility antigen, alpha chain BL3-7-like [K06751]
* 120870505: BOLA class I histocompatibility antigen, alpha chain BL3-7-like isoform X1 [K06751]
* 120870511: BOLA class I histocompatibility antigen, alpha chain BL3-7-like isoform X1 [K06751]
* 120870513: BOLA class I histocompatibility antigen, alpha chain BL3-7-like isoform X1 [K06751]
* 120864527: H-2 class I histocompatibility antigen, Q10 alpha chain-like [K06751]
* 120859624: BOLA class I histocompatibility antigen, alpha chain BL3-7-like [K06752]
* 120860003: BOLA class I histocompatibility antigen, alpha chain BL3-7-like [K06752]
* 120860570: SLA class II histocompatibility antigen, DQ haplotype D alpha chain-like [K06752]
* 120869766: DLA class II histocompatibility antigen, DR-1 beta chain-like [K06752]
* 120869857: HLA class II histocompatibility antigen, DM alpha chain [K06752]
* 120869858: HLA class II histocompatibility antigen, DO alpha chain-like [K06752]
* 120869859: HLA class II histocompatibility antigen, DM beta chain [K06752]
* 120869865: HLA class II histocompatibility antigen, DO beta chain isoform X1 [K06752]
* 120869866: rano class II histocompatibility antigen, A beta chain-like [K06752]
* 120869867: SLA class II histocompatibility antigen, DQ haplotype D alpha chain-like [K06752]
* 120869868: DLA class II histocompatibility antigen, DR-1 beta chain-like [K06752]
* 120870613: mamu class II histocompatibility antigen, DR alpha chain [K06752]
* 120870614: DLA class II histocompatibility antigen, DR-1 beta chain-like [K06752]
* 120870615: DLA class II histocompatibility antigen, DR-1 beta chain-like [K06752]
* 120870618: boLa class II histocompatibility antigen, DQB*0101 beta chain isoform X1 [K06752]
* 120870619: SLA class II histocompatibility antigen, DQ haplotype D alpha chain-like [K06752]
* 120870620: HLA class II histocompatibility antigen, DQ alpha 2 chain-like [K06752]
* 120870621: boLa class II histocompatibility antigen, DQB*0101 beta chain-like [K06752]
* RAB5A (120880188): ras-related protein Rab-5A isoform X1 [K07887]
* RAB5B (120857425): ras-related protein Rab-5B [K07888]
* RAB5C (120867130): ras-related protein Rab-5C [K07889]
* EEA1 (120858384): early endosome antigen 1 [K12478]
* PIK3C3 (120880908): phosphatidylinositol 3-kinase catalytic subunit type 3 [K00914; EC 2.7.1.137]
* TFRC (120870094): transferrin receptor protein 1 [K06503]
* HGS (120866860): hepatocyte growth factor-regulated tyrosine kinase substrate isoform X1 [K12182]
* ATP6V1A (120851553): V-type proton ATPase catalytic subunit A [K02145; EC 7.1.2.2]
* ATP6V1B2 (120862991): V-type proton ATPase subunit B, brain isoform [K02147]
* ATP6V1B1 (120851292): V-type proton ATPase subunit B, kidney isoform [K02147]
* ATP6V1C1 (120878970): V-type proton ATPase subunit C 1 [K02148]
* ATP6V1C2 (120851868): V-type proton ATPase subunit C 2 isoform X1 [K02148]
* 120882142: LOW QUALITY PROTEIN: V-type proton ATPase subunit D-like [K02149]
* ATP6V1D (120852802): V-type proton ATPase subunit D [K02149]
* ATP6V1E2 (120851738): V-type proton ATPase subunit E 2 [K02150]
* ATP6V1E1 (120857833): V-type proton ATPase subunit E 1 [K02150]
* ATP6V1F (120877331): V-type proton ATPase subunit F [K02151]
* ATP6V1G3 (120879888): V-type proton ATPase subunit G 3 [K02152]
* ATP6V1G1 (120861754): V-type proton ATPase subunit G 1 [K02152]
* ATP6V1G2 (120870533): V-type proton ATPase subunit G 2 [K02152]
* 120864324: V-type proton ATPase subunit G 1 [K02152]
* ATP6V0E2 (120877925): V-type proton ATPase subunit e 2 [K02153]
* ATP6V0E1 (120879667): V-type proton ATPase subunit e 1 [K02153]
* ATP6V0A4 (120877631): V-type proton ATPase 116 kDa subunit a [K02154]
* TCIRG1 (120874794): V-type proton ATPase 116 kDa subunit a3 isoform X1 [K02154]
* ATP6V0A2 (120871019): V-type proton ATPase 116 kDa subunit a2 [K02154]
* ATP6V0A1 (120867069): V-type proton ATPase 116 kDa subunit a1 isoform X1 [K02154]
* ATP6V0D2 (120878524): V-type proton ATPase subunit d 2 [K02146]
* ATP6V0D1 (120872737): V-type proton ATPase subunit d 1 [K02146]
* ATP6V1H (120878573): V-type proton ATPase subunit H isoform X1 [K02144]
* ATP6V0C (120873700): V-type proton ATPase 16 kDa proteolipid subunit [K02155]
* ATP6V0B (120856270): V-type proton ATPase 21 kDa proteolipid subunit [K03661]
* ATP6AP1 (120881819): V-type proton ATPase subunit S1 [K03662]
* RAB7A (120868064): ras-related protein Rab-7a [K07897; EC 3.6.5.2]
* 120862523: LOW QUALITY PROTEIN: ras-related protein Rab-7a-like [K07897; EC 3.6.5.2]
* RAB7B (120879946): ras-related protein Rab-7b [K07898]
* 120861229: ras-related protein Rab-7b-like [K07898]
* 120858100: ras-related protein Rab-7b-like [K07898]
* RILP (120866226): rab-interacting lysosomal protein [K13883]
* DYNC1H1 (120875163): cytoplasmic dynein 1 heavy chain 1 [K10413]
* DYNC2H1 (120876145): cytoplasmic dynein 2 heavy chain 1 isoform X1 [K10414]
* DYNC1I1 (120877972): cytoplasmic dynein 1 intermediate chain 1 isoform X1 [K10415]
* DYNC1I2 (120854919): cytoplasmic dynein 1 intermediate chain 2 isoform X1 [K10415]
* DYNC1LI1 (120867867): cytoplasmic dynein 1 light intermediate chain 1 [K10416]
* DYNC1LI2 (120872789): cytoplasmic dynein 1 light intermediate chain 2 [K10416]
* 120851630: tubulin alpha-1A chain-like [K07374]
* 120859882: tubulin alpha-1C chain-like [K07374]
* 120861269: tubulin alpha-1A chain isoform X1 [K07374]
* 120861271: tubulin alpha-1C chain isoform X1 [K07374]
* TUBAL3 (120869479): tubulin alpha chain-like 3 [K07374]
* 120854340: tubulin alpha-1A chain-like [K07374]
* 120854341: tubulin alpha-4A chain [K07374]
* 120871336: tubulin alpha-3 chain [K07374]
* 120871340: tubulin alpha-3 chain-like [K07374]
* TUBA8 (120857825): tubulin alpha-8 chain [K07374]
* 120858186: tubulin alpha-1B chain [K07374]
* 120858187: tubulin alpha-1A chain isoform X1 [K07374]
* 120858188: tubulin alpha-1C chain-like isoform X1 [K07374]
* TUBB6 (120881051): tubulin beta-6 chain [K07375]
* 120852227: tubulin beta chain [K07375]
* TUBB1 (120869383): tubulin beta-1 chain [K07375]
* 120869964: tubulin beta-2A chain [K07375]
* 120869965: tubulin beta-2B chain [K07375]
* TUBB (120870506): tubulin beta chain [K07375]
* TUBB4A (120864876): tubulin beta-4A chain [K07375]
* 120873331: tubulin beta-3 chain [K07375]
* LAMP1 (120883256): lysosome-associated membrane glycoprotein 1 [K06528]
* LAMP2 (120881514): lysosome-associated membrane glycoprotein 2 isoform X1 [K06528]
* PIKFYVE (120854549): 1-phosphatidylinositol 3-phosphate 5-kinase [K00921; EC 2.7.1.150]
* M6PR (120858794): cation-dependent mannose-6-phosphate receptor isoform X1 [K10089]
* NOS1 (120871573): nitric oxide synthase, brain [K13240; EC 1.14.13.39]
* MPO (120866469): myeloperoxidase [K10789; EC 1.11.2.2]
* 120867201: procathepsin L [K01365; EC 3.4.22.15]
* CTSL (120866989): procathepsin L [K01365; EC 3.4.22.15]
* CTSS (120855927): cathepsin S [K01368; EC 3.4.22.27]
* SEC61A1 (120868053): protein transport protein Sec61 subunit alpha [K10956]
* SEC61A2 (120869269): protein transport protein Sec61 subunit alpha [K10956]
* 120858873: protein transport protein Sec61 subunit beta-like [K09481]
* SEC61B (120862803): protein transport protein Sec61 subunit beta [K09481]
* SEC61G (120867900): protein transport protein Sec61 subunit gamma [K07342]
* TAP1 (120869861): antigen peptide transporter 1 [K05653; EC 7.4.2.14]
* TAP2 (120869864): antigen peptide transporter 2 [K05654; EC 7.4.2.14]
* CALR (120864041): calreticulin [K08057]
* CANX (120864350): calnexin [K08054]
* FCAR (120871903): immunoglobulin alpha Fc receptor [K06513]
* FCGR1A (120855951): high affinity immunoglobulin gamma Fc receptor I [K06498]
* 120855416: low affinity immunoglobulin gamma Fc region receptor II-like [K12560]
* C1R (120858754): complement C1r subcomponent isoform X1 [K01330; EC 3.4.21.41]
* ITGAM (120877745): integrin alpha-M [K06461]
* ITGB2 (120881345): integrin beta-2 [K06464]
* 120860432: LOW QUALITY PROTEIN: complement C3-like [K03990]
* 120860434: complement C3 [K03990]
* COLEC11 (120864328): collectin-11 [K10066]
* COLEC12 (120881115): collectin-12 [K10062]
* 120865357: mannose-binding protein A-like [K03991]
* MBL2 (120873767): mannose-binding protein C [K03991]
* 120865355: pulmonary surfactant-associated protein A isoform X1 [K10067]
* 120859171: collectin-43-like [K10068]
* 120859172: collectin-43-like [K10068]
* 120865352: collectin-46-like [K10068]
* 120865356: pulmonary surfactant-associated protein D [K10068]
* ITGAV (120854008): integrin alpha-V isoform X1 [K06487]
* ITGA2 (120879297): integrin alpha-2 [K06481]
* ITGA5 (120858295): integrin alpha-5 [K06484]
* ITGB1 (120869236): integrin beta-1 isoform X1 [K05719]
* ITGB3 (120866975): integrin beta-3 [K06493]
* ITGB5 (120870547): integrin beta-5 [K06588]
* THBS1 (120853227): thrombospondin-1 isoform X1 [K16857]
* THBS4 (120852568): thrombospondin-4 [K04659]
* THBS2 (120863007): thrombospondin-2 [K04659]
* THBS3 (120855725): thrombospondin-3 [K04659]
* COMP (120864272): cartilage oligomeric matrix protein [K04659]
* TLR2 (120871484): toll-like receptor 2 [K10159]
* TLR6 (120862036): toll-like receptor 6 isoform X1 [K10169]
* TLR4 (120864691): toll-like receptor 4 isoform X1 [K10160]
* CD14 (120863565): monocyte differentiation antigen CD14 [K04391]
* MRC1 (120869036): macrophage mannose receptor 1 [K06560]
* PLA2R1 (120854840): secretory phospholipase A2 receptor [K06560]
* MRC2 (120866960): C-type mannose receptor 2 [K06560]
* CD209 (120863899): CD209 antigen [K06563]
* CLEC7A (120858820): C-type lectin domain family 7 member A isoform X1 [K10074]
* MSR1 (120865789): macrophage scavenger receptor types I and II isoform X1 [K06558]
* MARCO (120854733): macrophage receptor MARCO isoform X1 [K13884]
* OLR1 (120858802): oxidized low-density lipoprotein receptor 1 [K08763]
* SCARB1 (120871011): scavenger receptor class B member 1 isoform X1 [K13885]
* 120878121: platelet glycoprotein 4-like [K06259]
* 120878122: LOW QUALITY PROTEIN: platelet glycoprotein 4-like [K06259]
* 120878123: platelet glycoprotein 4 [K06259]
* 120872959: cytochrome b-245 light chain isoform X1 [K08009]
* CYBB (120882340): cytochrome b-245 heavy chain [K21421; EC 1.-.-.-]
* RAC1 (120856144): ras-related C3 botulinum toxin substrate 1 [K04392]
* NCF1 (120878158): neutrophil cytosol factor 1 [K08011]
* NCF2 (120880475): neutrophil cytosol factor 2 isoform X1 [K08010]
* 120861194: neutrophil cytosol factor 4 [K08012]
* 120858568: neutrophil cytosol factor 4 [K08012]

[Compounds on the reference map, across all species]
1-Phosphatidyl-1D-myo-inositol 3-phosphate

[Related pathways]
* Lysosome; Endocytosis; Complement and coagulation cascades; Antigen processing and presentation; Toll-like receptor signaling pathway; Fc gamma R-mediated phagocytosis
